Pathway: Terpenoid backbone biosynthesis - Candidatus Contubernalis alkaliaceticus
KEGG pathway calk00900
Organism: Candidatus Contubernalis alkaliaceticus (Prokaryotes > Bacteria > other Bacillota > Contubernalis)
Genes are placed on KEGG's reference pathway by orthology. The organism may not use every step.
Class: Metabolism > Metabolism of terpenoids and polyketides

## C10-C20 isoprenoid biosynthesis, bacteria (module M00364, complete in this genome)
(1) Dimethylallyl diphosphate + Isopentenyl diphosphate => Geranyl diphosphate. Dimethylallyl diphosphate + Isopentenyl diphosphate <=> Diphosphate + Geranyl diphosphate (R01658, EC 2.5.1.1). Catalysed by geranylgeranyl diphosphate synthase, type II: HUE98_10800.
(2) Geranyl diphosphate + Isopentenyl diphosphate => trans,trans-Farnesyl diphosphate. Geranyl diphosphate + Isopentenyl diphosphate <=> Diphosphate + trans,trans-Farnesyl diphosphate (R02003, EC 2.5.1.10). Catalysed by geranylgeranyl diphosphate synthase, type II: HUE98_10800.
(3) trans,trans-Farnesyl diphosphate + Isopentenyl diphosphate => Geranylgeranyl diphosphate. trans,trans-Farnesyl diphosphate + Isopentenyl diphosphate <=> Diphosphate + Geranylgeranyl diphosphate (R02061, EC 2.5.1.29). Catalysed by geranylgeranyl diphosphate synthase, type II: HUE98_10800.

## C5 isoprenoid biosynthesis, non-mevalonate pathway (module M00096, partly present)
(1) D-Glyceraldehyde 3-phosphate + Pyruvate <=> 1-Deoxy-D-xylulose 5-phosphate. Pyruvate + D-Glyceraldehyde 3-phosphate <=> 1-Deoxy-D-xylulose 5-phosphate + CO2 (R05636, EC 2.2.1.7). Catalysed by 1-deoxy-D-xylulose-5-phosphate synthase: HUE98_10785.
(2) 1-Deoxy-D-xylulose 5-phosphate => 2-C-Methyl-D-erythritol 4-phosphate. 2-C-Methyl-D-erythritol 4-phosphate + NADP+ <=> 1-Deoxy-D-xylulose 5-phosphate + NADPH + H+ (R05688, EC 1.1.1.267). Catalysed by 1-deoxy-D-xylulose-5-phosphate reductoisomerase: HUE98_06810.
(3) 2-C-Methyl-D-erythritol 4-phosphate => 4-(Cytidine 5'-diphospho)-2-C-methyl-D-erythritol. 2-C-Methyl-D-erythritol 4-phosphate + CTP <=> 4-(Cytidine 5'-diphospho)-2-C-methyl-D-erythritol + Diphosphate (R05633, EC 2.7.7.60). Catalysed by 2-C-methyl-D-erythritol 4-phosphate cytidylyltransferase: ispD (HUE98_15440).
(4) 4-(Cytidine 5'-diphospho)-2-C-methyl-D-erythritol => 2-Phospho-4-(cytidine 5'-diphospho)-2-C-methyl-D-erythritol. 4-(Cytidine 5'-diphospho)-2-C-methyl-D-erythritol + ATP <=> 2-Phospho-4-(cytidine 5'-diphospho)-2-C-methyl-D-erythritol + ADP (R05634, EC 2.7.1.148). Catalysed by 4-diphosphocytidyl-2-C-methyl-D-erythritol kinase: HUE98_00505.
(5) 2-Phospho-4-(cytidine 5'-diphospho)-2-C-methyl-D-erythritol => 2-C-Methyl-D-erythritol 2,4-cyclodiphosphate. 2-Phospho-4-(cytidine 5'-diphospho)-2-C-methyl-D-erythritol <=> 2-C-Methyl-D-erythritol 2,4-cyclodiphosphate + CMP (R05637, EC 4.6.1.12). Catalysed by 2-C-methyl-D-erythritol 2,4-cyclodiphosphate synthase: HUE98_15435.
(6) 2-C-Methyl-D-erythritol 2,4-cyclodiphosphate => 1-Hydroxy-2-methyl-2-butenyl 4-diphosphate. Reaction R08689 or R10859. No gene is listed for this step.
(7) 1-Hydroxy-2-methyl-2-butenyl 4-diphosphate => Isopentenyl diphosphate. Reaction R05884. No gene is listed for this step.
(8) Isopentenyl diphosphate <=> Dimethylallyl diphosphate (R01123, EC 5.3.3.2). Catalysed by isopentenyl-diphosphate Delta-isomerase: HUE98_10455.

## Further reactions
* trans,trans-Farnesyl diphosphate => di-trans,poly-cis-Undecaprenyl diphosphate. trans,trans-Farnesyl diphosphate + 8 Isopentenyl diphosphate <=> di-trans,poly-cis-Undecaprenyl diphosphate + 8 Diphosphate (R06447, EC 2.5.1.31). Catalysed by undecaprenyl diphosphate synthase: HUE98_06800.
* trans,trans-Farnesyl diphosphate => all-trans-Heptaprenyl diphosphate. trans,trans-Farnesyl diphosphate + 4 Isopentenyl diphosphate <=> all-trans-Heptaprenyl diphosphate + 4 Diphosphate (R09247, EC 2.5.1.30). Catalysed by heptaprenyl diphosphate synthase component 2: HUE98_11605.

## Other genes on the map
* HUE98_10460: bifunctional 4-hydroxy-3-methylbut-2-enyl diphosphate reductase/30S ribosomal protein S1 [K02945]

## Modules complete in this genome
* C10-C20 isoprenoid biosynthesis, bacteria (M00364)
